One subsystem of Roseitalea-porphyridii (paromita98/RECONSTRUCTION-OF-GENOME-SCALE-METABOLIC-MODEL), a genome-scale metabolic model of Roseitalea porphyridii: 13 reactions and 2 genes.

- H2O + H+ + Adenosine => NH3 + Inosine in the cytosol. Adenosine aminohydrolase (EC 3.5.4.4), no gene assigned.
- Phosphate + Inosine <=> Ribose 1-phosphate + HYXN in the cytosol. inosine:phosphate alpha-D-ribosyltransferase (EC 2.4.2.1), encoded by NZ_CP036532_1_2338307_2337651.
- Phosphate + Deoxyinosine <=> HYXN + deoxyribose-1-phosphate in the cytosol. Deoxyinosine:orthophosphate ribosyltransferase (EC 2.4.2.2, 2.4.2.4), encoded by NZ_CP036532_1_2338307_2337651 or NZ_CP036532_1_340185_338920.
- Phosphate + Deoxyguanosine <=> Guanine + deoxyribose-1-phosphate in the cytosol. Deoxyguanosine:orthophosphate ribosyltransferase (EC 2.4.2.2, 2.4.2.4), encoded by NZ_CP036532_1_2338307_2337651 or NZ_CP036532_1_340185_338920.
- Phosphate + Guanosine <=> Ribose 1-phosphate + Guanine in the cytosol. guanosine:phosphate alpha-D-ribosyltransferase (EC 2.4.2.1), encoded by NZ_CP036532_1_2338307_2337651.
- Phosphate + Adenosine <=> Adenine + Ribose 1-phosphate in the cytosol. Adenosine:phosphate alpha-D-ribosyltransferase (EC 2.4.2.1), encoded by NZ_CP036532_1_2338307_2337651.
- Phosphate + Deoxyadenosine <=> Adenine + deoxyribose-1-phosphate in the cytosol. Deoxyadenosine:orthophosphate ribosyltransferase (EC 2.4.2.1), encoded by NZ_CP036532_1_2338307_2337651.
- Phosphate + Deoxyuridine <=> Uracil + deoxyribose-1-phosphate in the cytosol. deoxyuridine:orthophosphate 2-deoxy-D-ribosyltransferase (EC 2.4.2.2, 2.4.2.4), encoded by NZ_CP036532_1_2338307_2337651 or NZ_CP036532_1_340185_338920.
- Phosphate + Nebularine <=> Ribose 1-phosphate + Purine in the cytosol. purine-nucleoside:phosphate ribosyltransferase (EC 2.4.2.1), encoded by NZ_CP036532_1_2338307_2337651.
- Phosphate + N-Ribosylnicotinamide => H+ + Ribose 1-phosphate + Nicotinamide in the cytosol. N-Ribosylnicotinamide:orthophosphate ribosyltransferase (EC 2.4.2.1), encoded by NZ_CP036532_1_2338307_2337651.
- Phosphate + Nicotinate D-ribonucleoside => H+ + Ribose 1-phosphate + Niacin in the cytosol. Nicotinate D-ribonucleoside:orthophosphate ribosyltransferase (EC 2.4.2.1), encoded by NZ_CP036532_1_2338307_2337651.
- Phosphate + Xanthosine => Ribose 1-phosphate + XAN in the cytosol. Xanthosine:orthophosphate ribosyltransferase (EC 2.4.2.1), encoded by NZ_CP036532_1_2338307_2337651.
- H2O + H+ + Deoxyadenosine => NH3 + Deoxyinosine in the cytosol. Deoxyadenosine aminohydrolase (EC 3.5.4.4), no gene assigned.

Subsystem: purine deoxyribonucleosides degradation I